Neomoorella thermoacetica DSM 2955
==================================

Carbohydrate-active enzymes of this genome, by CAZy family (locus or protein name [GenBank protein]).
Taxonomy ID: 1525
Lineage: cellular organisms; Bacteria; Bacillati; Bacillota; Clostridia; Neomoorellales; Neomoorellaceae; Neomoorella
Glycoside Hydrolases (GH) in 16 proteins; GlycosylTransferases (GT) in 26 proteins; Carbohydrate Esterases (CE) in 4 proteins; Carbohydrate-Binding Modules (CBM) in 9 proteins

GH13
  MOTHA_c19160 (TreY) [AKX97258.1]
  MOTHA_c19670 (TvaII) [AKX97304.1]
GH15
  MOTHA_c06900 [AKX96047.1]
GH18
  MOTHA_c00670 (YdhD) [AKX95445.1]
GH23
  MOTHA_c19460 (Slt2) [AKX97284.1]
  MOTHA_c16900 (Slt1) [AKX97036.1]
GH26
  MOTHA_c22670 (Celh2) [AKX97603.1]
  MOTHA_c21990 (Celh1) [AKX97535.1]
GH57
  MOTHA_c19640 [AKX97301.1]
  MOTHA_c19150 [AKX97257.1]
  MOTHA_c20320 [AKX97368.1]
GH77
  MOTHA_c19600 (MalQ) [AKX97297.1]
GH176
  MOTHA_c14380 [AKX96784.1]
GHnc
  MOTHA_c03330 (Mepm2) [AKX95702.1]
  MOTHA_c18870 [AKX97232.1]
GT2
  MOTHA_c22860 (PgaC) [AKX97622.1]
  MOTHA_c17500 [AKX97096.1]
  MOTHA_c00590 [AKX95437.1]
  MOTHA_c04780 [AKX95844.1]
  MOTHA_c19390 [AKX97278.1]
  MOTHA_c25080 [AKX97840.1]
  MOTHA_c23650 [AKX97701.1]
GT4
  MOTHA_c07050 (EpsD) [AKX96062.1]
  MOTHA_c19170 (TreT) [AKX97259.1]
  MOTHA_c20520 [AKX97388.1]
  MOTHA_c11850 (MgS) [AKX96538.1]
  MOTHA_c19630 (fragment) [AKX97300.1]
  MOTHA_c17510 (PglA) [AKX97097.1]
  MOTHA_c14370 (CotsA) [AKX96783.1]
  MOTHA_c07030 (KanE) [AKX96060.1]
  MOTHA_c17480 (PimB) [AKX97094.1]
GT4+GT4
  MOTHA_c07010 (TuaH) [AKX96058.1]
GT5
  MOTHA_c20540 (GlgA) [AKX97390.1]
GT20
  MOTHA_c14390 (OtsA) [AKX96785.1]
GT26
  MOTHA_c25150 (TagA) [AKX97847.1]
GT28
  MOTHA_c08830 (MurG) [AKX96240.1]
GT35
  MOTHA_c19620 (GlgP) [AKX97299.1]
GT51
  MOTHA_c18010 (PbpF) [AKX97147.1]
GT119
  MOTHA_c05810 (MrdB) [AKX95940.1]
  MOTHA_c08820 (Ftsw1) [AKX96239.1]
  MOTHA_c09520 (Ftsw2) [AKX96307.1]
CE4
  MOTHA_c00440 (PdaA) [AKX95422.1]
  MOTHA_c07740 (Pgda1) [AKX96131.1]
  MOTHA_c11060 (Pgda2) [AKX96461.1]
  MOTHA_c19690 (IcaB) [AKX97306.1]
CBM48+GH13
  MOTHA_c19140 (TreZ) [AKX97256.1]
CBM50
  MOTHA_c25740 (Nlpd2) [AKX97906.1]
  MOTHA_c21800 (Yoch3) [AKX97516.1]
  MOTHA_c22320 (CwlS) [AKX97568.1]
CBM50+CBM50
  MOTHA_c25520 (Nlpd1) [AKX97884.1]
  MOTHA_c00580 (Sleb1) [AKX95436.1]
  MOTHA_c13730 (Sle1) [AKX96719.1]
CBM50+CBM50+CBM50
  MOTHA_c13380 [AKX96685.1]
CBMnc
  MOTHA_c20550 [AKX97391.1]